Organism: Pseudofrankia asymbiotica. Proteins placed by automatic annotation (unreviewed entries).

Member: enoyl-[acyl-carrier-protein] reductase (NADH) (EC 1.3.1.9). Genes: BL253_07285 (A0A1V2IHM2)
  a 2,3-saturated acyl-[ACP] + NAD(+) = a (2E)-enoyl-[ACP] + NADH + H(+) [RHEA:10240]

Pathway: mycolic acid biosynthesis (lipid metabolism) in Pseudofrankia asymbiotica.
